Murein Recycling in Microbulbifer yueqingensis CGMCC 1 10658
Subsystem of EMBL GEMs Microbulbifer yueqingensis CGMCC 1 10658, a genome-scale metabolic model of Microbulbifer yueqingensis CGMCC 1 10658. It holds 29 reactions and 20 genes.
The model file names no subsystems; reactions are grouped by the subsystem or pathway that their identifiers have in BiGG, VMH, KEGG or MetaCyc, so a group may be only a fragment of its pathway.

reaction | equation | compartment | EC | gene rule | PMID
Murein D,D-endopeptidase (murein5px4p) (periplasm) | H2O + Two disacharide linked murein units, pentapeptide crosslinked tetrapeptide (A2pm->D-ala) (middle of chain) -> Two linked disacharide pentapeptide and tetrapeptide murein units (uncrosslinked, middle of chain) | periplasm | - | WP_091510256.1 | -
Murein D,D-endopeptidase (murein4px4px4p) (periplasm) | H2O + Three disacharide linked murein units (tetrapeptide crosslinked tetrapeptide (A2pm->D-ala) & tetrapeptide corsslinked tetrapeptide (A2pm->D-ala)) (middle of chain) -> Three disacharide linked murein units (tetrapeptide crosslinked tetrapeptide (A2pm->D-ala), one uncrosslinked tetrapaptide) (middle of chain) | periplasm | - | WP_091510256.1 | -
Murein lytic transglycosylase (murein4px4p4p) (periplasm) | Three disacharide linked murein units (tetrapeptide crosslinked tetrapeptide (A2pm->D-ala), one uncrosslinked tetrapaptide) (middle of chain) -> N-Acetyl-D-glucosamine(anhydrous)N-Acetylmuramyl-tetrapeptide + Two disacharide linked murein units, tetrapeptide corsslinked tetrapeptide (A2pm->D-ala) (middle of chain) | periplasm | - | WP_091507547.1 or WP_091508287.1 or WP_091510961.1 or WP_091512465.1 | -
N-Acetyl-D-glucosamine(anhydrous)N-Acetylmuramyl-tetrapeptide amidase (periplasm) | N-Acetyl-D-glucosamine(anhydrous)N-Acetylmuramyl-tetrapeptide + H2O -> L-alanine-D-glutamate-meso-2,6-diaminoheptanedioate-D-alanine + N-Acetyl-D-glucosamine(anhydrous)N-Acetylmuramic acid | periplasm | - | WP_091515070.1 | -
GlcNAc-anhMurNAc transport in via proton symport (periplasm) | N-Acetyl-D-glucosamine(anhydrous)N-Acetylmuramic acid [periplasm] + H+ [periplasm] -> N-Acetyl-D-glucosamine(anhydrous)N-Acetylmuramic acid [cytosol] + H+ [cytosol] | several | - | WP_091508906.1 | -
N-Acetyl-D-glucosamine(anhydrous)N-Acetylmuramyl beta -1,4-N-acetylglucosaminidase | N-Acetyl-D-glucosamine(anhydrous)N-Acetylmuramic acid + H2O -> N-Acetyl-D-glucosamine + 1,6-anhydrous-N-Acetylmuramate | cytosol | - | WP_091512428.1 | -
N-acetylglucosamine kinase | N-Acetyl-D-glucosamine + ATP -> N-Acetyl-D-glucosamine 6-phosphate + ADP + H+ | cytosol | 2.7.1.59 | - | -
1,6-anhydrous-N-Acetylmuramate kinase | 1,6-anhydrous-N-Acetylmuramate + ATP + H2O -> N-acetylmuramate 6-phosphate + ADP + H+ | cytosol | - | WP_091514413.1 | -
GlcNAc-anhMurNAc tetrapeptide transport in via proton symport (periplasm) | N-Acetyl-D-glucosamine(anhydrous)N-Acetylmuramyl-tetrapeptide [periplasm] + H+ [periplasm] -> N-Acetyl-D-glucosamine(anhydrous)N-Acetylmuramyl-tetrapeptide [cytosol] + H+ [cytosol] | several | - | WP_091508906.1 | -
N-Acetyl-D-glucosamine(anhydrous)N-Acetylmuramyl-tetrapeptide amidase | N-Acetyl-D-glucosamine(anhydrous)N-Acetylmuramyl-tetrapeptide + H2O -> L-alanine-D-glutamate-meso-2,6-diaminoheptanedioate-D-alanine + N-Acetyl-D-glucosamine(anhydrous)N-Acetylmuramic acid | cytosol | - | WP_091508923.1 | -
UDP-N-acetylmuramate:L-alanyl-gamma-D-glutamyl-meso-diaminopimelate-D-alanine ligase | L-alanine-D-glutamate-meso-2,6-diaminoheptanedioate-D-alanine + ATP + UDP-N-acetylmuramate -> ADP + H+ + Phosphate + UDP-N-acetylmuramoyl-L-alanyl-D-gamma-glutamyl-meso-2,6-diaminopimelate-D-alanine | cytosol | - | WP_091509571.1 | -
UDP-N-acetylmuramoyl-L-alanyl-D-gamma-glutamyl-meso-2,6-diaminopimelate-D-alanine L,D-carboxypeptidase | H2O + UDP-N-acetylmuramoyl-L-alanyl-D-gamma-glutamyl-meso-2,6-diaminopimelate-D-alanine -> D-Alanine + UDP-N-acetylmuramoyl-L-alanyl-D-gamma-glutamyl-meso-2,6-diaminopimelate | cytosol | - | - | -
N-Acetyl-D-glucosamine(anhydrous)N-Acetylmuramyl-tetrapeptide beta -1,4-N-acetylglucosaminidase | N-Acetyl-D-glucosamine(anhydrous)N-Acetylmuramyl-tetrapeptide + H2O -> N-Acetyl-D-glucosamine + 1,6-anhydrous-N-Acetylmuramyl-tetrapeptide | cytosol | - | WP_091512428.1 | -
Anhydrous-N-Acetylmuramyl-tetrapeptide amidase | 1,6-anhydrous-N-Acetylmuramyl-tetrapeptide + H2O -> L-alanine-D-glutamate-meso-2,6-diaminoheptanedioate-D-alanine + 1,6-anhydrous-N-Acetylmuramate | cytosol | - | WP_091508923.1 | -
Murein D,D-endopeptidase (murein4px4p) (periplasm) | H2O + Two disacharide linked murein units, tetrapeptide corsslinked tetrapeptide (A2pm->D-ala) (middle of chain) -> Two linked disacharide tetrapeptide murein units (uncrosslinked, middle of chain) | periplasm | - | WP_091510256.1 | -
Murein lytic transglycosylase (murein4p4p) (periplasm) | Two linked disacharide tetrapeptide murein units (uncrosslinked, middle of chain) -> 2 N-Acetyl-D-glucosamine(anhydrous)N-Acetylmuramyl-tetrapeptide | periplasm | - | WP_091507547.1 or WP_091508287.1 or WP_091510961.1 or WP_091512465.1 | -
Murein L,D-endopeptidase (murein3px3p) (periplasm) | H2O + Two disacharide linked murein units, tripeptide crosslinked tripeptide (A2pm->A2pm) (middle of chain) -> Two linked disacharide tripeptide murein units (uncrosslinked, middle of chain) | periplasm | - | WP_091506516.1 or WP_091507167.1 or WP_091507666.1 or WP_091508501.1 or WP_091515629.1 or WP_091516652.1 | -
Murein lytic transglycosylase (murein3p3p) (periplasm) | Two linked disacharide tripeptide murein units (uncrosslinked, middle of chain) -> 2 N-Acetyl-D-glucosamine(anhydrous)N-Acetylmuramyl-tripeptide | periplasm | - | WP_091507547.1 or WP_091508287.1 or WP_091510961.1 or WP_091512465.1 | -
N-Acetyl-D-glucosamine(anhydrous)N-Acetylmuramyl-tripeptide amidase (periplasm) | N-Acetyl-D-glucosamine(anhydrous)N-Acetylmuramyl-tripeptide + H2O -> L-alanine-D-glutamate-meso-2,6-diaminoheptanedioate + N-Acetyl-D-glucosamine(anhydrous)N-Acetylmuramic acid | periplasm | - | WP_091515070.1 | -
GlcNAc-anhMurNAc tripeptide transport in via proton symport (periplasm) | N-Acetyl-D-glucosamine(anhydrous)N-Acetylmuramyl-tripeptide [periplasm] + H+ [periplasm] -> N-Acetyl-D-glucosamine(anhydrous)N-Acetylmuramyl-tripeptide [cytosol] + H+ [cytosol] | several | - | WP_091508906.1 | -
N-Acetyl-D-glucosamine(anhydrous)N-Acetylmuramyl-tripeptide amidase | N-Acetyl-D-glucosamine(anhydrous)N-Acetylmuramyl-tripeptide + H2O -> L-alanine-D-glutamate-meso-2,6-diaminoheptanedioate + N-Acetyl-D-glucosamine(anhydrous)N-Acetylmuramic acid | cytosol | - | WP_091508923.1 | -
L-alanyl-gamma-D-glutamyl-meso-diaminopimelate hydrolase | L-alanine-D-glutamate-meso-2,6-diaminoheptanedioate + H2O -> Meso-2,6-Diaminoheptanedioate + L-alanine-D-glutamate | cytosol | - | WP_091506770.1 | -
L-alanyl-gamma-glutamate epimerase | L-alanine-D-glutamate <-> L-alanine-L-glutamate | cytosol | 5.1.1.20 | WP_091506774.1 | -
L-alanyl-gamma-L-glutamate peptidase | L-alanine-L-glutamate + H2O -> L-Alanine + L-Glutamate | cytosol | 3.4.13.18 | WP_091506528.1 | -
UDP-N-acetylmuramate:L-alanyl-gamma-D-glutamyl-meso-diaminopimelate ligase | L-alanine-D-glutamate-meso-2,6-diaminoheptanedioate + ATP + UDP-N-acetylmuramate -> ADP + H+ + Phosphate + UDP-N-acetylmuramoyl-L-alanyl-D-gamma-glutamyl-meso-2,6-diaminopimelate | cytosol | - | WP_091509571.1 | -
N-Acetyl-D-glucosamine(anhydrous)N-Acetylmuramyl-tripeptide beta -1,4-N-acetylglucosaminidase | N-Acetyl-D-glucosamine(anhydrous)N-Acetylmuramyl-tripeptide + H2O -> N-Acetyl-D-glucosamine + 1,6-anhydrous-N-Acetylmuramyl-tripeptide | cytosol | - | WP_091512428.1 | -
Anhydrous-N-Acetylmuramyl-tripeptide amidase | 1,6-anhydrous-N-Acetylmuramyl-tripeptide + H2O -> L-alanine-D-glutamate-meso-2,6-diaminoheptanedioate + 1,6-anhydrous-N-Acetylmuramate | cytosol | - | WP_091508923.1 | -
Murein L,D-endopeptidase (murein5px3p) (periplasm) | H2O + Two disacharide linked murein units, pentapeptide corsslinked tripeptide (A2pm->A2pm) (middle of chain) -> Two linked disacharide pentapeptide and tripeptide murein units (uncrosslinked, middle of chain) | periplasm | - | WP_091506516.1 or WP_091507167.1 or WP_091507666.1 or WP_091508501.1 or WP_091515629.1 or WP_091516652.1 | -
Murein lytic transglycosylase (murein4p3p) (periplasm) | Two linked disacharide tetrapeptide and tripeptide murein units (uncrosslinked, middle of chain) -> N-Acetyl-D-glucosamine(anhydrous)N-Acetylmuramyl-tripeptide + N-Acetyl-D-glucosamine(anhydrous)N-Acetylmuramyl-tetrapeptide | periplasm | - | WP_091507547.1 or WP_091508287.1 or WP_091510961.1 or WP_091512465.1 | -

Genes: WP_091508923.1, WP_091515070.1, WP_091512428.1, WP_091508906.1, WP_091506774.1, WP_091514413.1, WP_091506770.1, WP_091506528.1, WP_091510256.1, WP_091506516.1, WP_091507167.1, WP_091507666.1, WP_091508501.1, WP_091515629.1, WP_091516652.1, WP_091507547.1, WP_091508287.1, WP_091510961.1, WP_091512465.1, WP_091509571.1